One subsystem of EMBL GEMs Sulfitobacter pontiacus DSM 10014, a genome-scale metabolic model of Sulfitobacter pontiacus DSM 10014: 3 reactions and 4 genes.
The model file names no subsystems; reactions are grouped by the subsystem or pathway that their identifiers have in BiGG, VMH, KEGG or MetaCyc, so a group may be only a fragment of its pathway.

1. Dehydrogluconokinase, EC 2.7.1.13
   ATP + 2 H+ + 2-Dehydro-D-gluconate -> ADP + 6-Phospho-2-dehydro-D-gluconate  (cytosol)
   Genes: AB1495_RS05030 [WP_074636449_1]

2. Phosphogluconate 2 dehydrogenase, EC 1.1.1.43
   NADPH + 6-Phospho-2-dehydro-D-gluconate <-> 6-Phospho-D-gluconate + 2 H+ + NADP+  (cytosol)
   Genes: AB1495_RS09905 [WP_037954222_1]

3. GADktpp, EC 1.1.99.3
   FAD [cytosol] + D-Gluconate [periplasm] <-> FADH2 [cytosol] + 2-Dehydro-D-gluconate [periplasm]
   Genes: WP_009824485.1 and AB1495_RS14975 [WP_074637145_1]

Genes: AB1495_RS05030, WP_009824485.1, AB1495_RS14975, AB1495_RS09905

Subsystem: Glycolysis